One subsystem of Gut microbiome atlas model msp_1835, a genome-scale metabolic model of unclassified Candidatus Gastranaerophilales (metagenomic species pangenome msp_1835): 11 reactions.
The model file names no subsystems; reactions are grouped by the subsystem or pathway that their identifiers have in BiGG, VMH, KEGG or MetaCyc, so a group may be only a fragment of its pathway.

1. ATP:D-ribose 5-phosphotransferase, EC 2.7.1.15
   ATP + D-Ribose => ADP + ribose-5-phosphate  (cytosol)

2. ATP:D-ribose-5-phosphate pyrophosphotransferase, EC 2.7.6.1
   ATP + ribose-5-phosphate => AMP + PRPP  (cytosol)

3. D-Ribose-5-phosphate ketol-isomerase, EC 5.3.1.6
   ribose-5-phosphate <=> D-Ribulose5-phosphate  (cytosol)

4. D-Ribulose-5-phosphate 3-epimerase, EC 5.1.3.1
   D-Ribulose5-phosphate <=> D-Xylulose5-phosphate  (cytosol)

5. D-Ribose 1,5-phosphomutase, EC 5.4.2.2, 5.4.2.7
   Ribose 1-phosphate <=> ribose-5-phosphate  (cytosol)

6. ATP:2-dehydro-3-deoxy-D-gluconate 6-phosphotransferase, EC 2.7.1.45
   ATP + 2-keto-3-deoxygluconate => ADP + 2-Keto-3-deoxy-6-phosphogluconate  (cytosol)

7. 2-dehydro-3-deoxy-D-gluconate-6-phosphate, EC 4.1.2.14
   2-Keto-3-deoxy-6-phosphogluconate <=> Pyruvate + Glyceraldehyde3-phosphate  (cytosol)

8. 2-Deoxy-D-ribose-5-phosphate acetaldehyde-lyase, EC 4.1.2.4
   deoxyribose-5-phosphate <=> Acetaldehyde + Glyceraldehyde3-phosphate  (cytosol)

9. Sedoheptulose-7-phosphate:D-glyceraldehyde-3-phosphate, EC 2.2.1.1
   Glyceraldehyde3-phosphate + Sedoheptulose7-phosphate => ribose-5-phosphate + D-Xylulose5-phosphate  (cytosol)

10. 2-Deoxy-D-ribose 1-phosphate 1,5-phosphomutase, EC 5.4.2.7
   deoxyribose-1-phosphate <=> deoxyribose-5-phosphate  (cytosol)

11. Deoxyribokinase, EC 2.7.1.15
   ADP + deoxyribose-5-phosphate <=> ATP + Thyminose  (cytosol)

Subsystem: Pentose phosphate pathway